Phosphotransferase system (PTS) - Nitrosomonas ureae
KEGG pathway nur02060
Organism: Nitrosomonas ureae (Prokaryotes > Bacteria > Betaproteobacteria > Nitrosomonas)
Projected from a reference pathway through KEGG orthologs, so not all of it need apply to this organism.
Class: Environmental Information Processing > Membrane transport

Interactions and regulation (reference wiring, genes placed by orthology)
  Key: -> activation, -| inhibition, => induced expression, =| repressed expression, --- binding, -+- dissociation, ..> indirect effect, -/- lost interaction, ... state change.
  ATY38_02305 [ptsI] -> ATY38_02310 [ptsH] (phosphorylation)
  ATY38_02310 [ptsH] -> ATY38_02315 [manXa] (phosphorylation)
  ATY38_02315 [manXa] is linked to D-Mannose 6-phosphate (relation type not given)
  D-Mannose is linked to ATY38_02315 [manXa] (relation type not given)
  Nitrogen is linked to ATY38_15085 [ptsN] (relation type not given)

Genes
  ATY38_02305: phosphoenolpyruvate--protein phosphotransferase [K08483; EC 2.7.3.9]
  ATY38_02310: phosphocarrier protein HPr [K02784]
  ATY38_02315: PTS fructose transporter subunit IIA [K02793; EC 2.7.1.191]
  ATY38_15085: PTS sugar transporter subunit IIA [K02806; EC 2.7.1.-]
